Purine nucleoside salvage in Gallionella capsiferriformans ES-2

Class: Purine metabolism. Proteins placed by automatic annotation (unreviewed entries).

Member: purine-nucleoside phosphorylase (EC 2.4.2.1). Genes: Galf_1202 (D9SFD3)
  a purine D-ribonucleoside + phosphate = a purine nucleobase + alpha-D-ribose 1-phosphate [RHEA:19805]
